Organism: Salvia bowleyana
Source: MapMan bin assignment (PLAZA 5.0)

Synthetase (1):
SalBow2G2882

Bifunctional dehydrogenase and cyclohydrolase (6):
SalBow1G0616, SalBow1G7670, SalBow1G8177, SalBow1G8280, SalBow2G1323, SalBow3G4521

Synthetase (1):
SalBow7G0432

Reductase (3):
SalBow3G3990, SalBow3G4227, SalBow6G1509

Cycloligase (1):
SalBow5G1630

MapMan bin: Coenzyme metabolism > tetrahydrofolate metabolism > tetrahydrofolate (THF) interconversions
Identifier: 7.5.7
Parent bin: Coenzyme metabolism > tetrahydrofolate metabolism
Child terms with annotated genes: Coenzyme metabolism > tetrahydrofolate metabolism > tetrahydrofolate (THF) interconversions > 10-formyl-THF synthetase (1); Coenzyme metabolism > tetrahydrofolate metabolism > tetrahydrofolate (THF) interconversions > bifunctional 5,10-methylene-THF dehydrogenase and 5,10-methenyl-THF cyclohydrolase (6); Coenzyme metabolism > tetrahydrofolate metabolism > tetrahydrofolate (THF) interconversions > 5,10-methenyl-THF synthetase (1); Coenzyme metabolism > tetrahydrofolate metabolism > tetrahydrofolate (THF) interconversions > 5,10-methylene-THF reductase (3); Coenzyme metabolism > tetrahydrofolate metabolism > tetrahydrofolate (THF) interconversions > 5-formyl-THF cycloligase (1)
